Organism: Aquilegia coerulea
Source: AcoeruleaCyc enzyme list, placed on PMN pathways by enzyme name (computationally predicted pathway/genome database)

Reaction steps:
1. chlorophyll a + 3 H+ => pheophytin a + Mg2+ (EC 4.99.1.10)
   enzyme: magnesium dechelatase, encoded by Aqcoe6G029400, Aqcoe7G053200
2. pheophytin a + H2O => pheophorbide a + phytol + 2 H+ (EC 3.1.1.14)
   enzyme: Chlorophyllase, encoded by Aqcoe5G048500, Aqcoe5G048400, Aqcoe2G352400
   enzyme: pheophytinase a, encoded by Aqcoe2G023200, Aqcoe6G122900, Aqcoe2G059900, Aqcoe6G001300, Aqcoe7G073900
3. pheophorbide a + dioxygen + 2 reduced ferredoxin [iron-sulfur] cluster + 2 H+ => epoxypheophorbide a + H2O + 2 oxidized ferredoxin [iron-sulfur] cluster
   enzyme: pheophorbide a oxygenase, encoded by Aqcoe1G054200, Aqcoe2G059400, Aqcoe2G215400, Aqcoe2G059100, Aqcoe2G058900, Aqcoe2G059000, Aqcoe2G059500, Aqcoe2G059600, Aqcoe2G059200, Aqcoe7G343000, Aqcoe1G054300
4. epoxypheophorbide a + H2O => red chlorophyll catabolite (spontaneous)
5. red chlorophyll catabolite + 2 reduced ferredoxin [iron-sulfur] cluster + 2 H+ => primary fluorescent chlorophyll catabolite + 2 oxidized ferredoxin [iron-sulfur] cluster (EC 1.3.7.12)
   enzyme: red chlorophyll catabolite reductase, encoded by Aqcoe5G152100

Genes (22): Aqcoe6G029400, Aqcoe7G053200, Aqcoe5G048500, Aqcoe5G048400, Aqcoe2G352400, Aqcoe2G023200, Aqcoe6G122900, Aqcoe2G059900, Aqcoe6G001300, Aqcoe7G073900, Aqcoe1G054200, Aqcoe2G059400, Aqcoe2G215400, Aqcoe2G059100, Aqcoe2G058900, Aqcoe2G059000, Aqcoe2G059500, Aqcoe2G059600, Aqcoe2G059200, Aqcoe7G343000, Aqcoe1G054300, Aqcoe5G152100

This is the pathway chlorophyll a degradation II

Identifier: PWY-6927
Pathway class: Chlorophyll a Degradation
Linked pathways: chlorophyll a -> chlorophyll cycle
Evidence in the reference record: computational

Summary (from the reference record of this pathway):
General Background Chlorophyll degradation, corresponding to the loss of green color, is an integral part of leaf senescence and fruit ripening [PMID 16113212, 15012204, 10767575, 12675736]. Chlorophyll degradation may follow one of two routes, likely depending on the physiogical context in which it occurs. This pathway, chlorophyll a degradation II, begins in the chloroplast and may be the primary route for chlorophyll degradation in senescing leaves in Arabidopsis thaliana col and other species, such as broccoli (Brassica oleracea) [PMID 19304936, 20727617]. Meanwhile, the chlorophyll a degradation I pathway may be cytosolic and may operate during fruit senescence and in response to pathogens and wounding [PMID 15598807, 18633118]. Both of these pathways appear to lead to the production of a colourless, blue-fluorescing intermediate (primary fluorescent chlorophyll catabolite or pFCC) via the formation of a red chlorophyll catabolite (RCC). Following export of pFCC from the chloroplast, the final steps of chlorophyll catabolism are species-specific and involve a diversity of modifications of pFCC before the catabolites are finally stored in the vacuole in the form of a nonfluorescent chlorophyll catabolite, or NCCs [PMID 15012204, 16448336]. NCCs share a common tetrapyrrolic skeleton with an oxygenolytically opened porphyrin macrocycle, with peripheral, species-specific modification at several side chains within different NCCs. The final conversion of modified FCCs to NCCs is a non-enzymatic reaction catalyzed by the acidic vacuolar pH. About This Pathway In this route of chlorophyll degradation, the magnesium is removed from chlorophyll a prior to the dephytylation step. The first enzyme in this pathway has not been discovered to date, but the pheophyinase (PPH) enzyme catalyzing the second reaction in Arabidopsis thaliana col has been identified and characterized [PMID 19304936]. Evidence for this alternative route was collected after it was observed that the two chlorophyllases that catalyze the first step of the chlorophyll a degradation I variant pathway are not required for chlorophyll breakdown during leaf senescence in Arabidopsis thaliana col [PMID 17996203]. It was also noted that PPH transcript levels are upregulated in senescing Arabidopsis leaves [PMID 19304936]. The next two steps, which are shared by both variant pathways, are decisive in the loss of green colour. The ring-opening of, and production of the first identifiable colourless product pFCC from pheophorbide a requires two proteins from gerontoplasts membranes and stroma. Opening of the ring through oxygenolysis of pheophorbide a is catalyzed by the membrane-localized, nonheme iron-containing monooxygenase, pheophorbide a oxygenase (PaO) which yields red bilin RCC. This compound is channeled to RCCR which further reduces it to form pFCC. Both enzymes use reduced ferredoxin as immediate electron donor [PMID 15012204].
